Target: Aldh8a1
Organism: Rattus norvegicus (translated from human by orthology)
Identifier: D3ZXY4

Regulation collected from pathway and interaction resources:
1. A0A0G2JSI8 regulates transcription of Aldh8a1 [HTRIdb; PMID 20610535]